Organism: Streptomyces fagopyri. Proteins placed by automatic annotation (unreviewed entries).

Member: 6-carboxytetrahydropterin synthase (EC 4.1.2.50). Genes: GFH48_08930 (A0A5Q0L8X0)
  7,8-dihydroneopterin 3'-triphosphate + H2O = 6-carboxy-5,6,7,8-tetrahydropterin + triphosphate + acetaldehyde + 2 H(+) [RHEA:27966]

Pathway: 7-cyano-7-deazaguanine biosynthesis (purine metabolism) in Streptomyces fagopyri.
